Fatty acid degradation - Helcococcus ovis
KEGG pathway hov00071
Organism: Helcococcus ovis (Prokaryotes > Bacteria > other Bacillota > Helcococcus)
Genes are placed on KEGG's reference pathway by orthology. The organism may not use every step.
Class: Metabolism > Lipid metabolism

Reactions
- 3-Oxohexanoyl-CoA <=> Butanoyl-CoA + Acetyl-CoA. Acetyl-CoA + Butanoyl-CoA <=> CoA + 3-Oxohexanoyl-CoA (R01177, EC 2.3.1.9). Catalysed by acetyl-CoA C-acetyltransferase: EQF90_008150.
- Acetoacetyl-CoA <=> Acetyl-CoA. 2 Acetyl-CoA <=> CoA + Acetoacetyl-CoA (R00238, EC 2.3.1.9). Catalysed by acetyl-CoA C-acetyltransferase: EQF90_008150.
- Primary alcohol <=> Aldehyde. Primary alcohol + NAD+ <=> Aldehyde + NADH + H+ (R00623, EC 1.1.1.1). Catalysed by acetaldehyde dehydrogenase / alcohol dehydrogenase: adhE (EQF90_007135); alcohol dehydrogenase, propanol-preferring: adhP (EQF90_007140).
